Organism: Neolentinus lepideus HHB14362 ss-1. Proteins placed by automatic annotation (unreviewed entries).

Member: UDP-N-acetylglucosamine--dolichyl-phosphate N-acetylglucosaminephosphotransferase (EC 2.7.8.15). Genes: NEOLEDRAFT_1191765 (A0A165TZ81)
  a di-trans,poly-cis-dolichyl phosphate + UDP-N-acetyl-alpha-D-glucosamine = an N-acetyl-alpha-D-glucosaminyl-diphospho-di-trans,poly-cis-dolichol + UMP [RHEA:13289]
Member: alpha-1,6-mannosyl-glycoprotein 6-beta-N-acetylglucosaminyltransferase (EC 2.4.1.155). Genes: NEOLEDRAFT_1182258 (A0A165PB61)
  N(4)-{beta-D-GlcNAc-(1->2)-[beta-D-GlcNAc-(1->4)]-alpha-D-Man-(1->3)-[beta-D-GlcNAc-(1->2)-alpha-D-Man-(1->6)]-beta-D-Man-(1->4)-beta-D-GlcNAc-(1->4)-beta-D-GlcNAc}-L-asparaginyl-[protein] + UDP-N-acetyl-alpha-D-glucosamine = N(4)-{beta-D-GlcNAc-(1->2)-[beta-D-GlcNAc-(1->4)]-alpha-D-Man-(1->3)-[beta-D-GlcNAc-(1->2)-[beta-D-GlcNAc-(1->6)]-alpha-D-Man-(1->6)]-beta-D-Man-(1->4)-beta-D-GlcNAc-(1->4)-beta-D-GlcNAc}-L-asparaginyl-[protein] + UDP + H(+) [RHEA:16921]
Member: dolichyl-phosphate-mannose--protein mannosyltransferase (EC 2.4.1.109). Genes: NEOLEDRAFT_1141161 (A0A165NT98), NEOLEDRAFT_1068433 (A0A165RLN8)
  a di-trans,poly-cis-dolichyl beta-D-mannosyl phosphate + L-seryl-[protein] = 3-O-(alpha-D-mannosyl)-L-seryl-[protein] + a di-trans,poly-cis-dolichyl phosphate + H(+) [RHEA:17377]
  a di-trans,poly-cis-dolichyl beta-D-mannosyl phosphate + L-threonyl-[protein] = 3-O-(alpha-D-mannosyl)-L-threonyl-[protein] + a di-trans,poly-cis-dolichyl phosphate + H(+) [RHEA:53396]
Member: dolichyl-phosphate beta-D-mannosyltransferase (EC 2.4.1.83). Genes: NEOLEDRAFT_1066652 (A0A165S5N7)
  a di-trans,poly-cis-dolichyl phosphate + GDP-alpha-D-mannose = a di-trans,poly-cis-dolichyl beta-D-mannosyl phosphate + GDP [RHEA:21184]
Member: dolichyl-diphosphooligosaccharide--protein glycotransferase (EC 2.4.99.18). Genes: NEOLEDRAFT_1140040 (A0A165PGL2)
  a di-trans,poly-cis-dolichyl diphosphooligosaccharide + L-asparaginyl-[protein] = N(4)-(oligosaccharide-(1->4)-N-acetyl-beta-D-glucosaminyl-(1->4)-N-acetyl-beta-D-glucosaminyl)-L-asparaginyl-[protein] + a di-trans,poly-cis-dolichyl diphosphate + H(+) [RHEA:22980]
Member: GDP-Man:Man2GlcNAc2-PP-dolichol alpha-1,6-mannosyltransferase (EC 2.4.1.257); GDP-Man:Man1GlcNAc2-PP-dolichol alpha-1,3-mannosyltransferase (EC 2.4.1.132). Genes: NEOLEDRAFT_1182637 (A0A165NZJ9)
  an alpha-D-Man-(1->3)-beta-D-Man-(1->4)-beta-D-GlcNAc-(1->4)-alpha-D-GlcNAc-diphospho-di-trans,poly-cis-dolichol + GDP-alpha-D-mannose = an alpha-D-Man-(1->3)-[alpha-D-Man-(1->6)]-beta-D-Man-(1->4)-beta-D-GlcNAc-(1->4)-alpha-D-GlcNAc-diphospho-di-trans,poly-cis-dolichol + GDP + H(+) [RHEA:29519]
  a beta-D-Man-(1->4)-beta-D-GlcNAc-(1->4)-alpha-D-GlcNAc-diphospho-di-trans,poly-cis-dolichol + GDP-alpha-D-mannose = an alpha-D-Man-(1->3)-beta-D-Man-(1->4)-beta-D-GlcNAc-(1->4)-alpha-D-GlcNAc-diphospho-di-trans,poly-cis-dolichol + GDP + H(+) [RHEA:29515]
Member: GDP-Man:Man3GlcNAc2-PP-dolichol alpha-1,2-mannosyltransferase (EC 2.4.1.131). Genes: NEOLEDRAFT_1057689 (A0A165UUB0)
  an alpha-D-Man-(1->3)-[alpha-D-Man-(1->6)]-beta-D-Man-(1->4)-beta-D-GlcNAc-(1->4)-alpha-D-GlcNAc-diphospho-di-trans,poly-cis-dolichol + 2 GDP-alpha-D-mannose = an alpha-D-Man-(1->2)-alpha-D-Man-(1->2)-alpha-D-Man-(1->3)-[alpha-D-Man-(1->6)]-beta-D-Man-(1->4)-beta-D-GlcNAc-(1->4)-alpha-D-GlcNAc-diphospho-di-trans,poly-cis-dolichol + 2 GDP + 2 H(+) [RHEA:29523]
Member: dolichyl-P-Man:Man5GlcNAc2-PP-dolichol alpha-1,3-mannosyltransferase (EC 2.4.1.258). Genes: NEOLEDRAFT_1197692 (A0A165T812)
  an alpha-D-Man-(1->2)-alpha-D-Man-(1->2)-alpha-D-Man-(1->3)-[alpha-D-Man-(1->6)]-beta-D-Man-(1->4)-beta-D-GlcNAc-(1->4)-alpha-D-GlcNAc-diphospho-di-trans,poly-cis-dolichol + a di-trans,poly-cis-dolichyl beta-D-mannosyl phosphate = an alpha-D-Man-(1->2)-alpha-D-Man-(1->2)-alpha-D-Man-(1->3)-[alpha-D-Man-(1->3)-alpha-D-Man-(1->6)]-beta-D-Man-(1->4)-beta-D-GlcNAc-(1->4)-alpha-D-GlcNAc-diphospho-di-trans,poly-cis-dolichol + a di-trans,poly-cis-dolichyl phosphate + H(+) [RHEA:29527]
Member: dolichyl-P-Man:Man7GlcNAc2-PP-dolichol alpha-1,6-mannosyltransferase (EC 2.4.1.260). Genes: NEOLEDRAFT_1137012 (A0A165R0C3)
  an alpha-D-Man-(1->2)-alpha-D-Man-(1->2)-alpha-D-Man-(1->3)-[alpha-D-Man-(1->2)-alpha-D-Man-(1->3)-alpha-D-Man-(1->6)]-beta-D-Man-(1->4)-beta-D-GlcNAc-(1->4)-alpha-D-GlcNAc-diphospho-di-trans,poly-cis-dolichol + a di-trans,poly-cis-dolichyl beta-D-mannosyl phosphate = an alpha-D-Man-(1->2)-alpha-D-Man-(1->2)-alpha-D-Man-(1->3)-[alpha-D-Man-(1->2)-alpha-D-Man-(1->3)-[alpha-D-Man-(1->6)]-alpha-D-Man-(1->6)]-beta-D-Man-(1->4)-beta-D-GlcNAc-(1->4)-alpha-D-GlcNAc-diphospho-di-trans,poly-cis-dolichol + a di-trans,poly-cis-dolichyl phosphate + H(+) [RHEA:29535]
Member: dolichyl-P-Glc:Glc1Man9GlcNAc2-PP-dolichol alpha-1,3-glucosyltransferase (EC 2.4.1.265). Genes: NEOLEDRAFT_1100342 (A0A165PC19)
  an alpha-D-Glc-(1->3)-alpha-D-Man-(1->2)-alpha-D-Man-(1->2)-alpha-D-Man-(1->3)-[alpha-D-Man-(1->2)-alpha-D-Man-(1->3)-[alpha-D-Man-(1->2)-alpha-D-Man-(1->6)]-alpha-D-Man-(1->6)]-beta-D-Man-(1->4)-beta-D-GlcNAc-(1->4)-alpha-D-GlcNAc-diphospho-di-trans,poly-cis-dolichol + a di-trans,poly-cis-dolichyl beta-D-glucosyl phosphate = an alpha-D-Glc-(1->3)-alpha-D-Glc-(1->3)-alpha-D-Man-(1->2)-alpha-D-Man-(1->2)-alpha-D-Man-(1->3)-[alpha-D-Man-(1->2)-alpha-D-Man-(1->3)-[alpha-D-Man-(1->2)-alpha-D-Man-(1->6)]-alpha-D-Man-(1->6)]-beta-D-Man-(1->4)-beta-D-GlcNAc-(1->4)-alpha-D-GlcNAc-diphospho-di-trans,poly-cis-dolichol + a di-trans,poly-cis-dolichyl phosphate + H(+) [RHEA:31307]
Member: ditrans,polycis-polyprenyl diphosphate synthase [(2E,6E)-farnesyl diphosphate specific] (EC 2.5.1.87). Genes: NEOLEDRAFT_1144159 (A0A165W1P8)
  n isopentenyl diphosphate + (2E,6E)-farnesyl diphosphate = a di-trans,poly-cis-polyprenyl diphosphate + n diphosphate [RHEA:53008]
Member: dolichyl-phosphate-mannose--protein mannosyltransferase (EC 2.4.1.109). Genes: NEOLEDRAFT_1075404 (A0A165P6P1)
  a di-trans,poly-cis-dolichyl beta-D-mannosyl phosphate + L-threonyl-[protein] = 3-O-(alpha-D-mannosyl)-L-threonyl-[protein] + a di-trans,poly-cis-dolichyl phosphate + H(+) [RHEA:53396]
  a di-trans,poly-cis-dolichyl beta-D-mannosyl phosphate + L-seryl-[protein] = 3-O-(alpha-D-mannosyl)-L-seryl-[protein] + a di-trans,poly-cis-dolichyl phosphate + H(+) [RHEA:17377]
Other members. Genes: NEOLEDRAFT_1073329 (A0A165PX22), NEOLEDRAFT_1069603 (A0A165R820), NEOLEDRAFT_1095030 (A0A165RMW9), NEOLEDRAFT_1067233 (A0A165S0K2), NEOLEDRAFT_1134530 (A0A165S9K7), NEOLEDRAFT_1133271 (A0A165SVJ0), NEOLEDRAFT_1155585 (A0A165TCB1), NEOLEDRAFT_1089589 (A0A165TMV3), NEOLEDRAFT_1126536 (A0A165W9T0), NEOLEDRAFT_1054072 (A0A165WCM7)

Pathway: protein glycosylation (protein modification) in Neolentinus lepideus HHB14362 ss-1.
